Alpha-ribazole biosynthesis in Lichenibacterium minor

Class: Nucleoside biosynthesis. Proteins placed by automatic annotation (unreviewed entries).

Sub-pathway: alpha-ribazole from 5,6-dimethylbenzimidazole
Step 1 of 2: nicotinate-nucleotide--dimethylbenzimidazole phosphoribosyltransferase (EC 2.4.2.21). Genes: cobT (D3273_12375, A0A4Q2U991)
  5,6-dimethylbenzimidazole + nicotinate beta-D-ribonucleotide = alpha-ribazole 5'-phosphate + nicotinate + H(+) [RHEA:11196]
